Heparan sulfate biosynthesis in Dinothrombium tinctorium

Class: Glycan metabolism. Proteins placed by automatic annotation (unreviewed entries).

Member: protein xylosyltransferase (EC 2.4.2.26). Genes: B4U79_01415 (A0A3S3PVJ5)
  L-seryl-[protein] + UDP-alpha-D-xylose = 3-O-(beta-D-xylosyl)-L-seryl-[protein] + UDP + H(+) [RHEA:50192]
Other members. Genes: B4U79_14997 (A0A3S3P5H5)
